A KEGG organism pathway
Organism: Priestia filamentosa (Prokaryotes > Bacteria > Bacilli > Priestia)
Projected from a reference pathway through KEGG orthologs, so not all of it need apply to this organism.

## Reaction sequence 1
1. Sulfate <=> Adenylyl sulfate. ATP + Sulfate <=> Diphosphate + Adenylyl sulfate (R00529, EC 2.7.7.4). Catalysed by sulfate adenylyltransferase: BEH_22035.
2. Adenylyl sulfate => 3'-Phosphoadenylyl sulfate. ATP + Adenylyl sulfate <=> ADP + 3'-Phosphoadenylyl sulfate (R00509, EC 2.7.1.25). Catalysed by adenylylsulfate kinase: BEH_22030.
3. 3'-Phosphoadenylyl sulfate => Sulfite. Thioredoxin + 3'-Phosphoadenylyl sulfate <=> Thioredoxin disulfide + Sulfite + Adenosine 3',5'-bisphosphate (R02021, EC 1.8.4.8). Catalysed by phosphoadenosine phosphosulfate reductase: BEH_22045.
4. Sulfite <=> Hydrogen sulfide. Hydrogen sulfide + 3 NADP+ + 3 H2O <=> Sulfite + 3 NADPH + 3 H+ (R00858, EC 1.8.1.2). Catalysed by sulfite reductase (NADPH) flavoprotein alpha-component: BEH_10150, BEH_13180; sulfite reductase (NADPH) hemoprotein beta-component: BEH_10155.

## Reaction sequence 2
1. L-Serine => O-Acetyl-L-serine. L-Serine + Acetyl-CoA <=> O-Acetyl-L-serine + CoA (R00586, EC 2.3.1.30). Catalysed by serine O-acetyltransferase: BEH_00590.
2. O-Acetyl-L-serine + Hydrogen sulfide => L-Cysteine. O-Acetyl-L-serine + Hydrogen sulfide <=> L-Cysteine + Acetate (R00897, EC 2.5.1.47). Catalysed by cysteine synthase: BEH_00480, BEH_21480.

## Further reactions
  Thiosulfate => Tetrathionate. 2 Thiosulfate + Decylubiquinone <=> Tetrathionate + Decylubiquinol (R07177, EC 1.8.5.2). Catalysed by thiosulfate dehydrogenase (quinone) large subunit: BEH_13255.
  3'-Phosphoadenylyl sulfate => Adenylyl sulfate. 3'-Phosphoadenylyl sulfate + H2O <=> Adenylyl sulfate + Orthophosphate (R00508, EC 3.1.3.7). Catalysed by 3'(2'), 5'-bisphosphate nucleotidase: BEH_10645; bifunctional oligoribonuclease and PAP phosphatase NrnA: BEH_21210.
  O-Succinyl-L-homoserine + Hydrogen sulfide => Succinate + L-Homocysteine. O-Succinyl-L-homoserine + Hydrogen sulfide <=> L-Homocysteine + Succinate (R01288, EC 2.5.1.48). Catalysed by cystathionine gamma-synthase: BEH_05525.
  L-Homocysteine => Hydrogen sulfide. L-Homocysteine + H2O <=> Hydrogen sulfide + Ammonia + 2-Oxobutanoate (R01283, EC 4.4.1.2). Catalysed by cystathionine gamma-lyase / homocysteine desulfhydrase: BEH_16500.
  L-Homoserine => O-Succinyl-L-homoserine. Succinyl-CoA + L-Homoserine <=> CoA + O-Succinyl-L-homoserine (R01777, EC 2.3.1.46). Catalysed by homoserine O-succinyltransferase/O-acetyltransferase: BEH_06065.
  Alkanesulfonate => Sulfite. Alkanesulfonate + Reduced FMN + Oxygen <=> Aldehyde + FMN + Sulfite + H2O (R07210, EC 1.14.14.5). Catalysed by FMN reductase: BEH_21525; alkanesulfonate monooxygenase: BEH_02890, BEH_21590.
  Methanesulfonic acid => Sulfite. Methanesulfonic acid + Reduced FMN + Oxygen <=> FMN + Sulfite + H2O + Formaldehyde (R10206, EC 1.14.14.34, 1.14.14.5). Catalysed by FMN reductase: BEH_21525; alkanesulfonate monooxygenase: BEH_02890, BEH_21590.

## Other genes on the map
  BEH_21600: sulfonate ABC transporter substrate-binding protein [K15553]
  BEH_21595: ABC transporter permease [K15554]
  BEH_21605: sulfonate ABC transporter ATP-binding protein [K15555; EC 7.6.2.14]

The pathway described above: Sulfur metabolism - Priestia filamentosa
KEGG pathway beo00920
Class: Metabolism > Energy metabolism

## Modules complete in this genome
  Cysteine biosynthesis, serine => cysteine (M00021)
  Assimilatory sulfate reduction, sulfate => H2S (M00176)
